A KEGG organism pathway
Organism: Leopardus geoffroyi (Geoffroy's cat) (Eukaryotes > Animals > Mammals > Carnivora)
The steps and any description are KEGG's general ones. This genome's genes are matched to them by orthology.

[Interactions and regulation (reference wiring, genes placed by orthology)]
* Calcitriol binds VDR.
* VDR induces expression of TRPV6, S100G, ATP2B4 group (ATP2B4, ATP2B1, ATP2B3, ATP2B2) and SLC8A2/SLC8A1/SLC8A3.
* Calcium cation binds S100G.
* S100G dissociates from Calcium cation.
* SLC40A1 binds HEPH/HEPHL1.
* Copper binds 123581626 [ATOX1].

[Genes]
* HMOX1 (123590528): heme oxygenase 1 [K00510; EC 1.14.14.18]
* 123594089: ferritin heavy chain-like [K00522; EC 1.16.3.1]
* 123600722: sodium/potassium-transporting ATPase subunit gamma (FXYD domain-containing ion transport regulator 2) [K01538]
* ATP1A3 (123578865): sodium/potassium-transporting ATPase subunit alpha [K01539; EC 7.2.2.13]
* ATP1A4 (123586162): sodium/potassium-transporting ATPase subunit alpha [K01539; EC 7.2.2.13]
* ATP1A2 (123586163): sodium/potassium-transporting ATPase subunit alpha [K01539; EC 7.2.2.13]
* ATP1A1 (123598524): sodium/potassium-transporting ATPase subunit alpha [K01539; EC 7.2.2.13]
* ATP1B1 (123585155): (RefSeq) sodium\/potassium-transporting ATPase subunit beta-1 [K01540]
* ATP1B4 (123595066): (RefSeq) protein ATP1B4 isoform X1 [K01540]
* ATP1B2 (123604342): (RefSeq) sodium\/potassium-transporting ATPase subunit beta-2 isoform X1 [K01540]
* ATP1B3 (123611474): (RefSeq) sodium\/potassium-transporting ATPase subunit beta-3 [K01540]
* TRPV6 (123607015): transient receptor potential cation channel subfamily V member 6 [K04975]
* TRPM6 (123593595): transient receptor potential cation channel subfamily M member 6 [K04981; EC 2.7.11.1]
* TRPM7 (123583029): transient receptor potential cation channel subfamily M member 7 [K04982; EC 2.7.11.1]
* CLCN2 (123611164): chloride channel 2 [K05011]
* SLC6A19 (123579297): solute carrier family 6 (neurotransmitter transporter) member 19 [K05334]
* SLC8A2 (123578752): solute carrier family 8 (sodium/calcium exchanger) [K05849]
* SLC8A1 (123581194): solute carrier family 8 (sodium/calcium exchanger) [K05849]
* SLC8A3 (123581986): solute carrier family 8 (sodium/calcium exchanger) [K05849]
* ATP2B4 (123586848): P-type Ca2+ transporter type 2B [K05850; EC 7.2.2.10]
* ATP2B1 (123591221): P-type Ca2+ transporter type 2B [K05850; EC 7.2.2.10]
* ATP2B3 (123595403): P-type Ca2+ transporter type 2B [K05850; EC 7.2.2.10]
* ATP2B2 (123605972): P-type Ca2+ transporter type 2B [K05850; EC 7.2.2.10]
* 123581626: copper chaperone [K07213]
* 123599067: plasma membrane ascorbate-dependent reductase [K08370; EC 7.2.1.3]
* VDR (123589959): vitamin D3 receptor [K08539]
* SLC9A3 (123579416): solute carrier family 9 (sodium/hydrogen exchanger), member 3 [K12040]
* SLC5A1 (123587717): solute carrier family 5 (sodium/glucose cotransporter), member 1 [K14158]
* 123587856: solute carrier family 5 (sodium/glucose cotransporter), member 1 [K14158]
* SLC46A1 (123603271): MFS transporter, PCFT/HCP family, solute carrier family 46 (folate transporter), member 1 [K14613]
* SLC40A1 (123599214): solute carrier family 40 (iron-regulated transporter), member 1 [K14685]
* SLC31A1 (123592732): solute carrier family 31 (copper transporter), member 1 [K14686]
* SLC30A1 (123584849): solute carrier family 30 (zinc transporter), member 1 [K14688]
* SLC26A9 (123586797): solute carrier family 26 (sulfate anion transporter), member 9 [K14706]
* SLC39A4 (123586385): solute carrier family 39 (zinc transporter), member 4 [K14710]
* S100G (123595331): (RefSeq) protein S100-G [K14734]
* HEPH (123594562): hephaestin [K14735; EC 1.16.3.1]
* HEPHL1 (123601015): hephaestin [K14735; EC 1.16.3.1]
* ATP7A (123595333): P-type Cu+ transporter [K17686; EC 7.2.2.8]
* ATP7B (123596685): P-type Cu+ transporter [K17686; EC 7.2.2.8]
* SLC11A2 (123591212): natural resistance-associated macrophage protein 2 [K21398]

This pathway is Mineral absorption - Leopardus geoffroyi (Geoffroy's cat).
KEGG pathway lgf04978
Class: Organismal Systems > Digestive system
